# PS > lightreaction > photosystem I > PSI polypeptide subunits

Organism: Physcomitrium patens
Source: MapMan bin assignment (MapMan 3, cosmoss V1.6)

Genes assigned to this bin (41):
- Pp1s74_135V6.1
- Pp1s248_61V6.1
- Pp1s80_23V6.1
- Pp1s15_408V6.1
- Pp1s277_57V6.1
- Pp1s248_61V6.3
- Pp1s41_267V6.1
- Pp1s59_345V6.3
- Pp1s54_32V6.1
- Pp1s4_321V6.1
- Pp1s36_284V6.1
- Pp1s107_188V6.1
- Pp1s143_15V6.1
- Pp1s248_60V6.2
- Pp1s1_788V6.1
- Pp1s19_276V6.1
- Pp1s36_284V6.2
- Pp1s98_136V6.2
- Pp1s5_384V6.1
- Pp1s89_62V6.1
- Pp1s98_136V6.1
- Pp1s345_25V6.1
- Pp1s83_246V6.1
- Pp1s54_165V6.1
- Pp1s334_17V6.1
- Pp1s248_60V6.3
- Pp1s319_36V6.1
- Pp1s12_350V6.1
- Pp1s121_54V6.1
- Pp1s248_60V6.1
- Pp1s5_396V6.1
- Pp1s59_345V6.4
- Pp1s77_69V6.1
- Pp1s248_61V6.2
- Pp1s59_345V6.1
- Pp1s165_63V6.1
- Pp1s78_205V6.1
- Pp1s59_345V6.2
- Pp1s101_2V6.1
- Pp1s15_328V6.1
- Pp1s206_11V6.1

Identifier: 1.1.2.2
Parent bin: PS > lightreaction > photosystem I
